Xylene degradation - Mycobacteroides chelonae
KEGG pathway mche00622
Organism: Mycobacteroides chelonae (Prokaryotes > Bacteria > Actinomycetota > Mycobacteroides)
Derived from the reference map by orthology, which does not show that the pathway is active here.
Only part of this genome's gene assignments is listed here.
Class: Metabolism > Xenobiotics biodegradation and metabolism

Reactions
- 4-Methylbenzyl alcohol => p-Tolualdehyde. 4-Methylbenzyl alcohol + NAD+ <=> p-Tolualdehyde + NADH + H+ (R05282, EC 1.1.1.90). Catalysed by aryl-alcohol dehydrogenase: BB28_15580, BB28_22475.
- 2-Methylbenzyl alcohol => 2-Methylbenzaldehyde. 2-Methylbenzyl alcohol + NAD+ <=> 2-Methylbenzaldehyde + NADH + H+ (R05348, EC 1.1.1.90). Catalysed by aryl-alcohol dehydrogenase: BB28_15580, BB28_22475.
- 3-Methylbenzyl alcohol => 3-Methylbenzaldehyde. 3-Methylbenzyl alcohol + NAD+ <=> 3-Methylbenzaldehyde + NADH + H+ (R05347, EC 1.1.1.90). Catalysed by aryl-alcohol dehydrogenase: BB28_15580, BB28_22475.
- 2-Hydroxy-2,4-pentadienoate => 4-Hydroxy-2-oxopentanoate. 2-Hydroxy-2,4-pentadienoate + H2O <=> 4-Hydroxy-2-oxopentanoate (R02601, EC 4.2.1.80). Catalysed by 2-keto-4-pentenoate hydratase: BB28_02990.
- 4-Hydroxy-2-oxopentanoate => Pyruvate + Acetaldehyde. Acetaldehyde + Pyruvate <=> 4-Hydroxy-2-oxopentanoate (R00750, EC 4.1.3.39). Catalysed by 4-hydroxy 2-oxovalerate aldolase: BB28_03000.
- Acetaldehyde <=> Acetyl-CoA. Acetaldehyde + CoA + NAD+ <=> Acetyl-CoA + NADH + H+ (R00228, EC 1.2.1.10). Catalysed by acetaldehyde dehydrogenase: BB28_02995.
